Cysteine and methionine metabolism - Moellerella wisconsensis
KEGG pathway mwi00270
Organism: Moellerella wisconsensis (Prokaryotes > Bacteria > Enterobacteria > Moellerella)
Derived from the reference map by orthology, which does not show that the pathway is active here.
Class: Metabolism > Amino acid metabolism

[Methionine biosynthesis, aspartate => homoserine => methionine (module M00017, complete in this genome)]
1) L-Aspartate => 4-Phospho-L-aspartate. ATP + L-Aspartate <=> ADP + 4-Phospho-L-aspartate (R00480, EC 2.7.2.4). Catalysed by aspartate kinase: lysC (MNY66_14070); bifunctional aspartokinase / homoserine dehydrogenase 1: thrA (MNY66_13270); bifunctional aspartokinase / homoserine dehydrogenase 2: MNY66_15320.
2) 4-Phospho-L-aspartate => L-Aspartate 4-semialdehyde. L-Aspartate 4-semialdehyde + Orthophosphate + NADP+ <=> 4-Phospho-L-aspartate + NADPH + H+ (R02291, EC 1.2.1.11). Catalysed by aspartate-semialdehyde dehydrogenase: asd (MNY66_00040).
3) L-Aspartate 4-semialdehyde <=> L-Homoserine. L-Homoserine + NAD+ <=> L-Aspartate 4-semialdehyde + NADH + H+ (R01773, EC 1.1.1.3). Catalysed by bifunctional aspartokinase / homoserine dehydrogenase 1: thrA; bifunctional aspartokinase / homoserine dehydrogenase 2: MNY66_15320. Alternatively: L-Homoserine + NADP+ <=> L-Aspartate 4-semialdehyde + NADPH + H+ (R01775, EC 1.1.1.3). Catalysed by bifunctional aspartokinase / homoserine dehydrogenase 1: thrA; bifunctional aspartokinase / homoserine dehydrogenase 2: MNY66_15320.
4) L-Homoserine <=> O-Succinyl-L-homoserine. Succinyl-CoA + L-Homoserine <=> CoA + O-Succinyl-L-homoserine (R01777, EC 2.3.1.46). Catalysed by homoserine O-succinyltransferase/O-acetyltransferase: metA (MNY66_01410).
5) O-Succinyl-L-homoserine => L-Cystathionine. O-Succinyl-L-homoserine + L-Cysteine <=> L-Cystathionine + Succinate (R03260, EC 2.5.1.48). Catalysed by cystathionine gamma-synthase: metB (MNY66_15325).
6) From the product of step 3: L-Homoserine => O-Phospho-L-homoserine. ATP + L-Homoserine <=> ADP + O-Phospho-L-homoserine (R01771, EC 2.7.1.39). Catalysed by homoserine kinase: thrB (MNY66_13265).
7) O-Phospho-L-homoserine => L-Cystathionine. Reaction R13363. No gene is listed for this step.
8) L-Cystathionine => L-Homocysteine. L-Cystathionine + H2O <=> L-Homocysteine + Ammonia + Pyruvate (R01286, EC 4.4.1.13). Catalysed by cysteine-S-conjugate beta-lyase: metC (MNY66_13155).
9) L-Homocysteine => L-Methionine. 5-Methyltetrahydrofolate + L-Homocysteine <=> Tetrahydrofolate + L-Methionine (R00946, EC 2.1.1.13). Catalysed by 5-methyltetrahydrofolate--homocysteine methyltransferase: metH (MNY66_14080). Alternatively: 5-Methyltetrahydropteroyltri-L-glutamate + L-Homocysteine <=> Tetrahydropteroyltri-L-glutamate + L-Methionine (R04405, EC 2.1.1.14). Catalysed by 5-methyltetrahydropteroyltriglutamate--homocysteine methyltransferase: metE (MNY66_13675).

[Cysteine biosynthesis, serine => cysteine (module M00021, complete in this genome)]
1) L-Serine <=> O-Acetyl-L-serine. L-Serine + Acetyl-CoA <=> O-Acetyl-L-serine + CoA (R00586, EC 2.3.1.30). Catalysed by serine O-acetyltransferase: cysE (MNY66_15475).
2) O-Acetyl-L-serine + Hydrogen sulfide => L-Cysteine. O-Acetyl-L-serine + Hydrogen sulfide <=> L-Cysteine + Acetate (R00897, EC 2.5.1.47). Catalysed by cysteine synthase: cysK (MNY66_10235).

[Cysteine biosynthesis, methionine => cysteine (module M00609, partly present)]
1) L-Methionine => S-Adenosyl-L-methionine. Orthophosphate + Diphosphate + S-Adenosyl-L-methionine <=> ATP + L-Methionine + H2O (R00177, EC 2.5.1.6). Catalysed by S-adenosylmethionine synthetase: metK (MNY66_11365).
2) S-Adenosyl-L-methionine => S-Adenosyl-L-homocysteine. Reaction R10404. No gene is listed for this step.
3) S-Adenosyl-L-homocysteine => S-Ribosyl-L-homocysteine. S-Adenosyl-L-homocysteine + H2O <=> S-Ribosyl-L-homocysteine + Adenine (R00194, EC 3.2.2.9). Catalysed by adenosylhomocysteine nucleosidase: mtnN (MNY66_12435).
4) S-Ribosyl-L-homocysteine => L-Homocysteine. S-Ribosyl-L-homocysteine <=> (S)-4,5-Dihydroxypentane-2,3-dione + L-Homocysteine (R01291, EC 4.4.1.21). Catalysed by S-ribosylhomocysteine lyase: luxS (MNY66_03420).
5) L-Homocysteine => L-Cystathionine. Reaction R10305. No gene is listed for this step.
6) L-Cystathionine <=> L-Cysteine. Reaction R01001. No gene is listed for this step.

[Further reactions]
- 5'-Methylthioadenosine => 5-Methylthio-D-ribose. 5'-Methylthioadenosine + H2O <=> Adenine + 5-Methylthio-D-ribose (R01401, EC 3.2.2.9). Catalysed by adenosylhomocysteine nucleosidase: mtnN.
- 5'-Methylthioadenosine => S-Methyl-5-thio-D-ribose 1-phosphate. 5'-Methylthioadenosine + Orthophosphate <=> Adenine + S-Methyl-5-thio-D-ribose 1-phosphate (R01402, EC 2.4.2.28). Catalysed by purine-nucleoside/S-methyl-5'-thioadenosine phosphorylase / adenosine deaminase: pgeF (MNY66_03490).
- 4-Methylthio-2-oxobutanoic acid => L-Methionine. 4-Methylthio-2-oxobutanoic acid + L-Glutamate <=> L-Methionine + 2-Oxoglutarate (R07396, EC 2.6.1.57). Catalysed by aromatic-amino-acid transaminase: MNY66_13740.
- S-Adenosyl-L-methionine => S-Adenosyl-L-homocysteine. S-Adenosyl-L-methionine + DNA cytosine <=> S-Adenosyl-L-homocysteine + 5-Methylcytosine in DNA (R04858, EC 2.1.1.37). Catalysed by DNA (cytosine-5)-methyltransferase 1: MNY66_16425.
- L-Methionine => Methanethiol. L-Methionine + H2O <=> Methanethiol + Ammonia + 2-Oxobutanoate (R00654, EC 4.4.1.11). Catalysed by methionine-gamma-lyase: MNY66_02930.
- Methanethiol => L-Methionine. O-Acetyl-L-homoserine + Methanethiol <=> L-Methionine + Acetate (R00651, EC 2.5.1.49). Catalysed by O-acetylhomoserine (thiol)-lyase: MNY66_13900.
- L-Homoserine => O-Acetyl-L-homoserine. Acetyl-CoA + L-Homoserine <=> CoA + O-Acetyl-L-homoserine (R01776, EC 2.3.1.31). Catalysed by homoserine O-succinyltransferase/O-acetyltransferase: metA.
- O-Acetyl-L-homoserine => L-Homocysteine. O-Acetyl-L-homoserine + Hydrogen sulfide <=> L-Homocysteine + Acetate (R01287, EC 2.5.1.49). Catalysed by O-acetylhomoserine (thiol)-lyase: MNY66_13900.
- O-Acetyl-L-homoserine => L-Homocysteine. O-Acetyl-L-homoserine + Thiosulfate + Thioredoxin + H+ <=> L-Homocysteine + Sulfite + Thioredoxin disulfide + Acetate (R02026). Catalysed by cystathionine gamma-synthase: metB; O-acetylhomoserine (thiol)-lyase: MNY66_13900.
- O-Acetyl-L-homoserine => L-Cystathionine. O-Acetyl-L-homoserine + L-Cysteine <=> L-Cystathionine + Acetate (R03217, EC 2.5.1.48). Catalysed by cystathionine gamma-synthase: metB.
- O-Succinyl-L-homoserine => 2-Oxobutanoate. O-Succinyl-L-homoserine + H2O <=> 2-Oxobutanoate + Succinate + Ammonia (R00999, EC 2.5.1.48). Catalysed by cystathionine gamma-synthase: metB.
- 2-Oxobutanoate <=> (S)-2-Aminobutanoate. (S)-2-Aminobutanoate + 2-Oxoglutarate <=> 2-Oxobutanoate + L-Glutamate (R10991, EC 2.6.1.42). Catalysed by branched-chain amino acid aminotransferase: MNY66_14885.
- (S)-2-Aminobutanoate => gamma-L-Glutamyl-L-2-aminobutyrate. ATP + L-Glutamate + (S)-2-Aminobutanoate <=> ADP + Orthophosphate + gamma-L-Glutamyl-L-2-aminobutyrate (R10993, EC 6.3.2.2). Catalysed by glutamate---cysteine ligase: gshA (MNY66_03415).
- gamma-L-Glutamyl-L-2-aminobutyrate => Ophthalmate. ATP + gamma-L-Glutamyl-L-2-aminobutyrate + Glycine <=> ADP + Orthophosphate + Ophthalmate (R10994, EC 6.3.2.3). Catalysed by glutathione synthase: gshB (MNY66_03210).
- O-Succinyl-L-homoserine => L-Homocysteine. O-Succinyl-L-homoserine + Hydrogen sulfide <=> L-Homocysteine + Succinate (R01288, EC 2.5.1.48). Catalysed by cystathionine gamma-synthase: metB.
- L-Cysteine <=> Pyruvate. L-Cysteine + H2O <=> Hydrogen sulfide + Pyruvate + Ammonia (R00782, EC 4.4.1.13). Catalysed by cysteine-S-conjugate beta-lyase: metC.
- 3-Sulfino-L-alanine => 3-Sulfinylpyruvate. 3-Sulfino-L-alanine + 2-Oxoglutarate <=> 3-Sulfinylpyruvate + L-Glutamate (R02619, EC 2.6.1.1). Catalysed by aspartate aminotransferase: MNY66_05085.
- Mercaptopyruvate => Pyruvate. Mercaptopyruvate + Thioredoxin <=> Hydrogen sulfide + Pyruvate + Thioredoxin disulfide (R03105, EC 2.8.1.2). Catalysed by thiosulfate/3-mercaptopyruvate sulfurtransferase: sseA (MNY66_04120).
- L-Cysteine <=> Mercaptopyruvate. L-Cysteine + 2-Oxoglutarate <=> Mercaptopyruvate + Glutamate (R00896, EC 2.6.1.1). Catalysed by aspartate aminotransferase: MNY66_05085.
- L-Cysteate <=> 3-Sulfopyruvate. L-Cysteate + 2-Oxoglutarate <=> 3-Sulfopyruvate + L-Glutamate (R02433, EC 2.6.1.1). Catalysed by aspartate aminotransferase: MNY66_05085.
- L-Cysteine <=> D-Cysteine (R00903, EC 5.1.1.10). Catalysed by amino-acid racemase: alr (MNY66_00645).
- L-Cystine => Thiocysteine. L-Cystine + H2O <=> Pyruvate + Ammonia + Thiocysteine (R02408, EC 4.4.1.13). Catalysed by cysteine-S-conjugate beta-lyase: metC.
- L-Serine => Dehydroalanine. L-Serine <=> Dehydroalanine + H2O (R00590, EC 4.3.1.17). Catalysed by L-serine dehydratase: MNY66_04360, MNY66_08760.
- O-Phospho-L-serine <=> 3-Phosphonooxypyruvate. O-Phospho-L-serine + 2-Oxoglutarate <=> 3-Phosphonooxypyruvate + L-Glutamate (R04173, EC 2.6.1.52). Catalysed by phosphoserine aminotransferase: serC (MNY66_04985).
- 3-Phosphonooxypyruvate <=> 3-Phospho-D-glycerate. 3-Phospho-D-glycerate + NAD+ <=> 3-Phosphonooxypyruvate + NADH + H+ (R01513, EC 1.1.1.95). Catalysed by D-3-phosphoglycerate dehydrogenase / 2-oxoglutarate reductase: serA (MNY66_11090).
- O-Phospho-L-serine => L-Cysteine. O-Phospho-L-serine + Hydrogen sulfide <=> L-Cysteine + Orthophosphate (R07274, EC 2.5.1.47). Catalysed by cysteine synthase: cysK.
- O-Acetyl-L-serine => S-Sulfo-L-cysteine. O-Acetyl-L-serine + Thiosulfate <=> S-Sulfo-L-cysteine + Acetate (R03132, EC 2.5.1.144). Catalysed by S-sulfo-L-cysteine synthase (O-acetyl-L-serine-dependent): cysM (MNY66_10275).
- L-Methionine S-oxide => L-Methionine. L-Methionine + Thioredoxin disulfide + H2O <=> L-Methionine S-oxide + Thioredoxin (R02025, EC 1.8.4.14). Catalysed by L-methionine (R)-S-oxide reductase: MNY66_08695.
- (2R)-3-Sulfolactate <=> 3-Sulfopyruvate. (2R)-3-Sulfolactate + NAD+ <=> 3-Sulfopyruvate + NADH + H+ (R07136, EC 1.1.1.37). Catalysed by malate dehydrogenase: mdh (MNY66_14430).

[Modules complete in this genome]
- Cysteine biosynthesis, serine => cysteine (M00021)
- Methionine biosynthesis, aspartate => homoserine => methionine (M00017)
